Galactose metabolism in Fusarium langsethiae

Class: Carbohydrate metabolism. Proteins placed by automatic annotation (unreviewed entries).

Member: galactokinase (EC 2.7.1.6). Genes: FLAG1_04357 (A0A0M9EZ91)
  alpha-D-galactose + ATP = alpha-D-galactose 1-phosphate + ADP + H(+) [RHEA:13553]
Member: UDP-glucose--hexose-1-phosphate uridylyltransferase (EC 2.7.7.12). Genes: FLAG1_08436 (A0A0M9ESH2)
  alpha-D-galactose 1-phosphate + UDP-alpha-D-glucose = alpha-D-glucose 1-phosphate + UDP-alpha-D-galactose [RHEA:13989]
Member: UDP-glucose 4-epimerase (EC 5.1.3.2). Genes: FLAG1_05814 (A0A0M9EWU3)
  UDP-alpha-D-glucose = UDP-alpha-D-galactose [RHEA:22168]
